Riboflavin biosynthesis in Cytobacillus horneckiae

Class: Cofactor biosynthesis. Proteins placed by automatic annotation (unreviewed entries).

Sub-pathway: 2-hydroxy-3-oxobutyl phosphate from D-ribulose 5-phosphate
Step 1 of 1: 3,4-dihydroxy-2-butanone-4-phosphate synthase (EC 4.1.99.12). Genes: ribB (CWS20_04545, A0A2N0ZLA1)
  D-ribulose 5-phosphate = (2S)-2-hydroxy-3-oxobutyl phosphate + formate + H(+) [RHEA:18457]

Sub-pathway: 5-amino-6-(D-ribitylamino)uracil from GTP
Step 1 of 4: GTP cyclohydrolase II (EC 3.5.4.25). Genes: CWS20_07465 (A0A2N0ZJK9)
  GTP + 4 H2O = 2,5-diamino-6-hydroxy-4-(5-phosphoribosylamino)-pyrimidine + formate + 2 phosphate + 3 H(+) [RHEA:23704]
Step 2 of 4: diaminohydroxyphosphoribosylaminopyrimidine deaminase (EC 3.5.4.26); 5-amino-6-(5-phosphoribosylamino)uracil reductase (EC 1.1.1.193). Genes: ribD (CWS20_07470, A0A2N0ZJL3)
  2,5-diamino-6-hydroxy-4-(5-phosphoribosylamino)-pyrimidine + H2O + H(+) = 5-amino-6-(5-phospho-D-ribosylamino)uracil + NH4(+) [RHEA:21868]
  5-amino-6-(5-phospho-D-ribitylamino)uracil + NADP(+) = 5-amino-6-(5-phospho-D-ribosylamino)uracil + NADPH + H(+) [RHEA:17845]

Sub-pathway: riboflavin from 2-hydroxy-3-oxobutyl phosphate and 5-amino-6-(D-ribitylamino)uracil
Step 1 of 2: 6,7-dimethyl-8-ribityllumazine synthase (EC 2.5.1.78). Genes: ribH (CWS20_04550, A0A2N0ZL68)
  (2S)-2-hydroxy-3-oxobutyl phosphate + 5-amino-6-(D-ribitylamino)uracil = 6,7-dimethyl-8-(1-D-ribityl)lumazine + phosphate + 2 H2O + H(+) [RHEA:26152]
